Valine, leucine and isoleucine degradation - Flaviramulus sp. BrNp1-15
KEGG pathway sabu00280
Organism: Flaviramulus sp. BrNp1-15 (Prokaryotes > Bacteria > Bacteroidota > Flaviramulus)
The steps and any description are KEGG's general ones. This genome's genes are matched to them by orthology.
Class: Metabolism > Amino acid metabolism

[Propanoyl-CoA metabolism, propanoyl-CoA => succinyl-CoA (module M00741, partly present)]
(1) Propanoyl-CoA => (S)-Methylmalonyl-CoA. ATP + Propanoyl-CoA + HCO3- <=> ADP + Orthophosphate + (S)-Methylmalonyl-CoA (R01859, EC 6.4.1.3). Catalysed by propionyl-CoA carboxylase beta subunit: MBM09_07350.
(2) (S)-Methylmalonyl-CoA <=> (R)-Methylmalonyl-CoA. (R)-Methylmalonyl-CoA <=> (S)-Methylmalonyl-CoA (R02765, EC 5.1.99.1). Catalysed by methylmalonyl-CoA/ethylmalonyl-CoA epimerase: mce (MBM09_01550).
(3) (R)-Methylmalonyl-CoA <=> Succinyl-CoA (R00833, EC 5.4.99.2). Catalysed by methylmalonyl-CoA mutase: scpA (MBM09_04915), MBM09_04925.

[Further reactions]
* L-Leucine <=> 4-Methyl-2-oxopentanoate. L-Leucine + 2-Oxoglutarate <=> 4-Methyl-2-oxopentanoate + L-Glutamate (R01090, EC 2.6.1.42). Catalysed by branched-chain amino acid aminotransferase: MBM09_11970, MBM09_12590.
* 4-Methyl-2-oxopentanoate + Thiamin diphosphate => 3-Methyl-1-hydroxybutyl-ThPP. 4-Methyl-2-oxopentanoate + Thiamin diphosphate <=> 3-Methyl-1-hydroxybutyl-ThPP + CO2 (R07601, EC 1.2.4.4). Catalysed by 2-oxoisovalerate dehydrogenase E1 component: MBM09_09510.
* 3-Methyl-1-hydroxybutyl-ThPP + Enzyme N6-(lipoyl)lysine <=> [Dihydrolipoyllysine-residue (2-methylpropanoyl)transferase] S-(3-methylbutanoyl)dihydrolipoyllysine + Thiamin diphosphate (R07602, EC 1.2.4.4). Catalysed by 2-oxoisovalerate dehydrogenase E1 component: MBM09_09510.
* Enzyme N6-(dihydrolipoyl)lysine => Enzyme N6-(lipoyl)lysine. Enzyme N6-(dihydrolipoyl)lysine + NAD+ <=> Enzyme N6-(lipoyl)lysine + NADH + H+ (R07618, EC 1.8.1.4). Catalysed by dihydrolipoyl dehydrogenase: lpdA (MBM09_07665), lpdA (MBM09_11415).
* 3-Methylcrotonyl-CoA => 3-Methylglutaconyl-CoA. ATP + 3-Methylcrotonyl-CoA + HCO3- <=> ADP + Orthophosphate + 3-Methylglutaconyl-CoA (R04138, EC 6.4.1.4). Catalysed by 3-methylcrotonyl-CoA carboxylase beta subunit: MBM09_10505.
* (S)-3-Hydroxy-3-methylglutaryl-CoA => Acetoacetate. (S)-3-Hydroxy-3-methylglutaryl-CoA <=> Acetyl-CoA + Acetoacetate (R01360, EC 4.1.3.4). Catalysed by hydroxymethylglutaryl-CoA lyase: MBM09_12030.
* 3-Methyl-2-oxobutanoic acid + Thiamin diphosphate => 2-Methyl-1-hydroxypropyl-ThPP. 3-Methyl-2-oxobutanoic acid + Thiamin diphosphate <=> 2-Methyl-1-hydroxypropyl-ThPP + CO2 (R07599, EC 1.2.4.4). Catalysed by 2-oxoisovalerate dehydrogenase E1 component: MBM09_09510.
* 2-Methyl-1-hydroxypropyl-ThPP + Enzyme N6-(lipoyl)lysine <=> [Dihydrolipoyllysine-residue (2-methylpropanoyl)transferase] S-(2-methylpropanoyl)dihydrolipoyllysine + Thiamin diphosphate (R07600, EC 1.2.4.4). Catalysed by 2-oxoisovalerate dehydrogenase E1 component: MBM09_09510.
* (S)-3-Methyl-2-oxopentanoic acid + Thiamin diphosphate => 2-Methyl-1-hydroxybutyl-ThPP. (S)-3-Methyl-2-oxopentanoic acid + Thiamin diphosphate <=> 2-Methyl-1-hydroxybutyl-ThPP + CO2 (R07603, EC 1.2.4.4). Catalysed by 2-oxoisovalerate dehydrogenase E1 component: MBM09_09510.
* Enzyme N6-(lipoyl)lysine + 2-Methyl-1-hydroxybutyl-ThPP => [Dihydrolipoyllysine-residue (2-methylpropanoyl)transferase] S-(2-methylbutanoyl)dihydrolipoyllysine + Thiamin diphosphate. 2-Methyl-1-hydroxybutyl-ThPP + Enzyme N6-(lipoyl)lysine <=> [Dihydrolipoyllysine-residue (2-methylpropanoyl)transferase] S-(2-methylbutanoyl)dihydrolipoyllysine + Thiamin diphosphate (R07604, EC 1.2.4.4). Catalysed by 2-oxoisovalerate dehydrogenase E1 component: MBM09_09510.
* 2-Methylacetoacetyl-CoA => Propanoyl-CoA + Acetyl-CoA. Propanoyl-CoA + Acetyl-CoA <=> CoA + 2-Methylacetoacetyl-CoA (R00927, EC 2.3.1.16). Catalysed by acetyl-CoA acyltransferase: MBM09_13360.
* Acetyl-CoA <=> Acetoacetyl-CoA. 2 Acetyl-CoA <=> CoA + Acetoacetyl-CoA (R00238, EC 2.3.1.16, 2.3.1.9). Catalysed by acetyl-CoA C-acetyltransferase: MBM09_07740; acetyl-CoA acyltransferase: MBM09_13360.
* (S)-Methylmalonate semialdehyde => Methylmalonate. (S)-Methylmalonate semialdehyde + NAD+ + H2O <=> Methylmalonate + NADH + H+ (R03869, EC 1.2.1.3). Catalysed by aldehyde dehydrogenase (NAD+): MBM09_08535.
* Acetoacetate => Acetoacetyl-CoA. ATP + Acetoacetate + CoA <=> AMP + Diphosphate + Acetoacetyl-CoA (R01357, EC 6.2.1.16). Catalysed by acetoacetyl-CoA synthetase: MBM09_02220.
* L-Valine <=> 3-Methyl-2-oxobutanoic acid. L-Valine + 2-Oxoglutarate <=> 3-Methyl-2-oxobutanoic acid + L-Glutamate (R01214, EC 2.6.1.42). Catalysed by branched-chain amino acid aminotransferase: MBM09_11970, MBM09_12590.
* L-Isoleucine <=> (S)-3-Methyl-2-oxopentanoic acid. L-Isoleucine + 2-Oxoglutarate <=> (S)-3-Methyl-2-oxopentanoic acid + L-Glutamate (R02199, EC 2.6.1.42). Catalysed by branched-chain amino acid aminotransferase: MBM09_11970, MBM09_12590.
